# Ascorbate and aldarate metabolism - Clostridium scindens
KEGG pathway csci00053
Organism: Clostridium scindens (Prokaryotes > Bacteria > Clostridia > Lachnoclostridium)
Genes are placed on KEGG's reference pathway by orthology. The organism may not use every step.
Class: Metabolism > Carbohydrate metabolism

## Reactions
* L-Xylulose 5-phosphate => L-Ribulose 5-phosphate. L-Ribulose 5-phosphate <=> L-Xylulose 5-phosphate (R03244, EC 5.1.3.22). Catalysed by L-ribulose-5-phosphate 3-epimerase: ulaE_1 (HDCHBGLK_00409), ulaE_2 (HDCHBGLK_00767).
* L-Ribulose 5-phosphate <=> D-Xylulose 5-phosphate (R05850, EC 5.1.3.4). Catalysed by L-ribulose-5-phosphate 4-epimerase: ulaF (HDCHBGLK_00407), araD (HDCHBGLK_00773).
* D-Glucuronolactone <=> D-Glucarate. D-Glucuronolactone + NAD+ + 2 H2O <=> D-Glucarate + NADH + H+ (R02957, EC 1.2.1.3). Catalysed by aldehyde dehydrogenase (NAD+): betB (HDCHBGLK_02275).
* 2,5-Dioxopentanoate <=> 2-Oxoglutarate. 2,5-Dioxopentanoate + NADP+ + H2O <=> 2-Oxoglutarate + NADPH + H+ (R00264, EC 1.2.1.3). Catalysed by aldehyde dehydrogenase (NAD+): betB.
* 3-Dehydro-L-gulonate => 3-Dehydro-L-gulonate 6-phosphate. 3-Dehydro-L-gulonate + ATP <=> 3-Dehydro-L-gulonate 6-phosphate + ADP (R07127, EC 2.7.1.53). Catalysed by L-xylulokinase: lyx_1 (HDCHBGLK_00410), lyx_3 (HDCHBGLK_00766).
